Dopamine biosynthesis in Echeneis naucrates

Class: Catecholamine biosynthesis. Proteins placed by automatic annotation (unreviewed entries).

Sub-pathway: dopamine from L-tyrosine
Step 1 of 2: tyrosine 3-monooxygenase (EC 1.14.16.2). Genes: th (A0A665U7I2)
  (6R)-L-erythro-5,6,7,8-tetrahydrobiopterin + L-tyrosine + O2 = (4aS,6R)-4a-hydroxy-L-erythro-5,6,7,8-tetrahydrobiopterin + L-dopa [RHEA:18201]
